Dioxin degradation - Mycolicibacterium diernhoferi
KEGG pathway mdf00621
Organism: Mycolicibacterium diernhoferi (Prokaryotes > Bacteria > Actinomycetota > Mycolicibacterium)
The steps and any description are KEGG's general ones. This genome's genes are matched to them by orthology.
Class: Metabolism > Xenobiotics biodegradation and metabolism

[Reactions]
  2-Hydroxy-2,4-pentadienoate => 4-Hydroxy-2-oxopentanoate. 2-Hydroxy-2,4-pentadienoate + H2O <=> 4-Hydroxy-2-oxopentanoate (R02601, EC 4.2.1.80). Catalysed by 2-keto-4-pentenoate hydratase: K0O62_25480.
  4-Hydroxy-2-oxopentanoate => Pyruvate + Acetaldehyde. Acetaldehyde + Pyruvate <=> 4-Hydroxy-2-oxopentanoate (R00750, EC 4.1.3.39). Catalysed by 4-hydroxy 2-oxovalerate aldolase: dmpG (K0O62_25470).
  Acetaldehyde => Acetyl-CoA. Acetaldehyde + CoA + NAD+ <=> Acetyl-CoA + NADH + H+ (R00228, EC 1.2.1.10). Catalysed by acetaldehyde dehydrogenase: K0O62_25475.
